Chlorophyll biosynthesis in Lichenibacterium minor

Class: Porphyrin-containing compound metabolism. Proteins placed by automatic annotation (unreviewed entries).

Member: magnesium-protoporphyrin IX monomethyl ester (oxidative) cyclase (EC 1.14.13.81). Genes: acsF (D3273_00315, A0A4V1RV81)
  Mg-protoporphyrin IX 13-monomethyl ester + 3 NADPH + 3 O2 + 2 H(+) = 3,8-divinyl protochlorophyllide a + 3 NADP(+) + 5 H2O [RHEA:33235]
